Type II secretion/Type IV pili in Demequina sediminis NBRC 112286

Genome GCF_030296675.1 (Actinomycetota); 9 of 27 orthologous groups present.

- GspE, Type II secretion system/type IV pilus assembly ATPase GspE/PulE/PilB (COG2804): QUE44_RS03600 (WP_286215910.1, 212 aa), QUE44_RS03605 (WP_286215911.1, 344 aa)
- GspF, Type II secretion system/type IV pilus membrane platform protein GspF/PulF/PilC (COG1459): QUE44_RS03615 (WP_286215913.1, 411 aa)
- GspL, Type II secretion system/type IV pilus alignment protein GspL/PulL/PilM (COG4972): QUE44_RS03645 (WP_286215917.1, 353 aa)
- GspO, Type II secretion system/type IV prepilin peptidase GspO/PulO/PilD (COG1989): QUE44_RS03640 (WP_286216658.1, 201 aa)
- GspO, Type II secretion system/type IV prepilin peptidase GspO/PulO/PilD (COG2165): QUE44_RS03630 (WP_286215915.1, 221 aa), QUE44_RS11010 (WP_286214566.1, 314 aa)
- PilO, Type II secretion system/type IV pilus alignment protein PilO (COG3167): QUE44_RS03655 (WP_286215919.1, 332 aa)
- PilA, Type IV pilus major pilin PilA (COG4969): QUE44_RS03620 (WP_286215914.1, 151 aa)
- PilT, Type IV pilus retraction ATPase PilT/PilU (COG2805): QUE44_RS00245 (WP_286215242.1, 362 aa), QUE44_RS03610 (WP_286215912.1, 431 aa)
- PilV, Type IV pilus minor pilin/pseudopilin PilV (COG4967): QUE44_RS03625 (WP_286216656.1, 606 aa)
Not found in this genome: EpsS (COG6003), FimT (COG4970), GspC (COG3031), GspD (COG1450), GspM (COG3166), GspN (COG6001), GspS (COG6002), ComE (COG4796), PulJ (COG4795), FimV (COG3170), PilE (COG4968), PilF (COG3063), PilJ (COG6004), PilW (COG4966), PilX (COG4726), PilY1 (COG3419), PilX2 (COG6006), PilY2 (COG6005)
